EMBL GEMs Hydrocarboniphaga effusa AP103: Polyprenyl Metabolism
Organism: Hydrocarboniphaga effusa AP103
3 reactions and 2 genes.
The model file names no subsystems; reactions are grouped by the subsystem or pathway that their identifiers have in BiGG, VMH, KEGG or MetaCyc, so a group may be only a fragment of its pathway.

- Farnesyl diphosphate + 7 Isopentenyl diphosphate → 7 Diphosphate + All trans Decaprenyl diphosphate in the cytosol. Decaprenyl synthase (EC 2.5.1.91), encoded by WP_040455325.1.
- Isopentenyl diphosphate + All trans Decaprenyl diphosphate → Diphosphate + Undecaprenyl diphosphate in the cytosol. Undecaprenyl-diphosphate synthase, encoded by WP_040455325.1.
- 2-C-methyl-D-erythritol 2,4-cyclodiphosphate + H+ → 1-hydroxy-2-methyl-2-(E)-butenyl 4-diphosphate + H2O in the cytosol. 2C-methyl-D-erythritol 2,4 cyclodiphosphate dehydratase, encoded by WP_007183419.1.